# Lipoic acid metabolism - Petrimonas mucosa
KEGG pathway pmuc00785
Organism: Petrimonas mucosa (Prokaryotes > Bacteria > Bacteroidota > Petrimonas)
The steps and any description are KEGG's general ones. This genome's genes are matched to them by orthology.
Class: Metabolism > Metabolism of cofactors and vitamins

[Pyruvate oxidation, pyruvate => acetyl-CoA (module M00307, complete in this genome)]
Step 1: Pyruvate + Thiamin diphosphate => 2-(alpha-Hydroxyethyl)thiamine diphosphate. Pyruvate + Thiamin diphosphate <=> 2-(alpha-Hydroxyethyl)thiamine diphosphate + CO2 (R00014, EC 1.2.4.1). Catalysed by pyruvate dehydrogenase E1 component subunit alpha: acoA (ING2E5A_1489), pdhA (ING2E5A_1806); pyruvate dehydrogenase E1 component subunit beta: pdhB1 (ING2E5A_1490), pdhB3 (ING2E5A_1805).
Step 2: 2-(alpha-Hydroxyethyl)thiamine diphosphate + Enzyme N6-(lipoyl)lysine <=> [Dihydrolipoyllysine-residue acetyltransferase] S-acetyldihydrolipoyllysine + Thiamin diphosphate (R03270, EC 1.2.4.1). Catalysed by pyruvate dehydrogenase E1 component subunit alpha: acoA, pdhA; pyruvate dehydrogenase E1 component subunit beta: pdhB1, pdhB3.
Step 3: [Dihydrolipoyllysine-residue acetyltransferase] S-acetyldihydrolipoyllysine => Acetyl-CoA + Enzyme N6-(dihydrolipoyl)lysine. Acetyl-CoA + Enzyme N6-(dihydrolipoyl)lysine <=> CoA + [Dihydrolipoyllysine-residue acetyltransferase] S-acetyldihydrolipoyllysine (R02569, EC 2.3.1.12). Catalysed by pyruvate dehydrogenase E2 component (dihydrolipoyllysine-residue acetyltransferase): pdhC1 (ING2E5A_1158), dlaT (ING2E5A_1264), pdhC3 (ING2E5A_1491), pdhC5 (ING2E5A_1804).
  Alternative to steps 1-3: Pyruvate => Acetyl-CoA. Pyruvate + CoA + NAD+ <=> Acetyl-CoA + CO2 + NADH + H+ (R00209, EC 1.2.1.104). Catalysed by pyruvate dehydrogenase E1 component subunit alpha: acoA, pdhA; pyruvate dehydrogenase E1 component subunit beta: pdhB1, pdhB3; dihydrolipoyl dehydrogenase: pdhD1 (ING2E5A_1159), lpdA (ING2E5A_1266), acoL (ING2E5A_1492), pdhD3 (ING2E5A_1803); pyruvate dehydrogenase E2 component (dihydrolipoyllysine-residue acetyltransferase): pdhC1, dlaT, pdhC3, pdhC5. Alternatively: 2 Reduced ferredoxin + Acetyl-CoA + CO2 + 2 H+ <=> 2 Oxidized ferredoxin + Pyruvate + CoA (R01196, EC 1.2.7.1). Catalysed by pyruvate-ferredoxin/flavodoxin oxidoreductase: nifJ (ING2E5A_2667). Alternatively: Pyruvate + CoA + Oxidized flavodoxin <=> Acetyl-CoA + CO2 + Reduced flavodoxin (R10866, EC 1.2.8.1). Catalysed by pyruvate-ferredoxin/flavodoxin oxidoreductase: nifJ.
Step 4: Enzyme N6-(dihydrolipoyl)lysine <=> Enzyme N6-(lipoyl)lysine. Enzyme N6-(dihydrolipoyl)lysine + NAD+ <=> Enzyme N6-(lipoyl)lysine + NADH + H+ (R07618, EC 1.8.1.4). Catalysed by dihydrolipoyl dehydrogenase: pdhD1, lpdA, acoL, pdhD3.

[Lipoic acid biosynthesis, plants and bacteria, octanoyl-ACP => dihydrolipoyl-E2/H (module M00881, complete in this genome)]
Step 1: Octanoyl-[acp] => [Lipoyl-carrier protein E2]-N6-octanoyl-L-lysine. Octanoyl-[acp] + Lipoyl-carrier protein E2 <=> [Lipoyl-carrier protein E2]-N6-octanoyl-L-lysine + Acyl-carrier protein (R12427, EC 2.3.1.181). Catalysed by lipoyl(octanoyl) transferase: lipB_1 (ING2E5A_0020).
Step 2: [Lipoyl-carrier protein E2]-N6-octanoyl-L-lysine => Enzyme N6-(dihydrolipoyl)lysine. [Lipoyl-carrier protein E2]-N6-octanoyl-L-lysine + [Fe-S] cluster scaffold protein carrying a [4Fe-4S]2+ cluster + 2 S-Adenosyl-L-methionine + 2 Reduced [2Fe-2S] ferredoxin + 8 H+ <=> Enzyme N6-(dihydrolipoyl)lysine + [Fe-S] cluster scaffold protein + 2 Hydrogen sulfide + 4 Fe2+ + 2 L-Methionine + 2 5'-Deoxyadenosine + 2 Oxidized [2Fe-2S] ferredoxin (R12423, EC 2.8.1.8). Catalysed by lipoyl synthase: lipA (ING2E5A_0021).
Step 3: From the substrate of step 1: Octanoyl-[acp] => [Glycine cleavage system H]-N6-octanoyl-L-lysine. Octanoyl-[acp] + Glycine cleavage system H <=> [Glycine cleavage system H]-N6-octanoyl-L-lysine + Acyl-carrier protein (R12428, EC 2.3.1.181). Catalysed by lipoyl(octanoyl) transferase: lipB_1.
Step 4: [Glycine cleavage system H]-N6-octanoyl-L-lysine => Dihydrolipoylprotein. [Glycine cleavage system H]-N6-octanoyl-L-lysine + [Fe-S] cluster scaffold protein carrying a [4Fe-4S]2+ cluster + 2 S-Adenosyl-L-methionine + 2 Reduced [2Fe-2S] ferredoxin + 8 H+ <=> Dihydrolipoylprotein + [Fe-S] cluster scaffold protein + 2 Hydrogen sulfide + 4 Fe2+ + 2 L-Methionine + 2 5'-Deoxyadenosine + 2 Oxidized [2Fe-2S] ferredoxin (R12424, EC 2.8.1.8). Catalysed by lipoyl synthase: lipA.

[Glycine cleavage system (module M00621, complete in this genome)]
Step 1: Glycine + Lipoylprotein <=> [Protein]-S8-aminomethyldihydrolipoyllysine + CO2 (R03425, EC 1.4.4.2). Catalysed by glycine cleavage system P protein (glycine dehydrogenase): gcvP (ING2E5A_1557).
Step 2: [Protein]-S8-aminomethyldihydrolipoyllysine + Tetrahydrofolate <=> Dihydrolipoylprotein + 5,10-Methylenetetrahydrofolate + Ammonia (R04125, EC 2.1.2.10). Catalysed by glycine cleavage system T protein (aminomethyltransferase): gcvT (ING2E5A_2950).
Step 3: Dihydrolipoylprotein <=> Lipoylprotein. Dihydrolipoylprotein + NAD+ <=> Lipoylprotein + NADH + H+ (R03815, EC 1.8.1.4). Catalysed by dihydrolipoyl dehydrogenase: pdhD1, lpdA, acoL, pdhD3.
Step 4: From the substrate of step 2: Glycine + Tetrahydrofolate => Ammonia + 5,10-Methylenetetrahydrofolate. Glycine + Tetrahydrofolate + NAD+ <=> 5,10-Methylenetetrahydrofolate + Ammonia + CO2 + NADH + H+ (R01221, EC 1.4.1.27). Catalysed by glycine cleavage system P protein (glycine dehydrogenase): gcvP; dihydrolipoyl dehydrogenase: pdhD1, lpdA, acoL, pdhD3; glycine cleavage system T protein (aminomethyltransferase): gcvT; glycine cleavage system H protein: gcvH (ING2E5A_1193).

[Further reactions]
  2-Oxoglutarate + Thiamin diphosphate => 3-Carboxy-1-hydroxypropyl-ThPP. 2-Oxoglutarate + Thiamin diphosphate <=> 3-Carboxy-1-hydroxypropyl-ThPP + CO2 (R00621, EC 1.2.4.2). Catalysed by 2-oxoglutarate dehydrogenase E1 component: sucA (ING2E5A_1055).
  3-Carboxy-1-hydroxypropyl-ThPP + Enzyme N6-(lipoyl)lysine <=> [Dihydrolipoyllysine-residue succinyltransferase] S-succinyldihydrolipoyllysine + Thiamin diphosphate (R03316, EC 1.2.4.2). Catalysed by 2-oxoglutarate dehydrogenase E1 component: sucA.
  Links Thiamin diphosphate + 3-Methyl-2-oxobutanoic acid and 2-Methyl-1-hydroxypropyl-ThPP. 3-Methyl-2-oxobutanoic acid + Thiamin diphosphate <=> 2-Methyl-1-hydroxypropyl-ThPP + CO2 (R07599, EC 1.2.4.4). Catalysed by 2-oxoisovalerate dehydrogenase E1 component: acoB1 (ING2E5A_1160), acoB3 (ING2E5A_1267).
  Links 2-Methyl-1-hydroxypropyl-ThPP + Enzyme N6-(lipoyl)lysine and Thiamin diphosphate + [Dihydrolipoyllysine-residue (2-methylpropanoyl)transferase] S-(2-methylpropanoyl)dihydrolipoyllysine. 2-Methyl-1-hydroxypropyl-ThPP + Enzyme N6-(lipoyl)lysine <=> [Dihydrolipoyllysine-residue (2-methylpropanoyl)transferase] S-(2-methylpropanoyl)dihydrolipoyllysine + Thiamin diphosphate (R07600, EC 1.2.4.4). Catalysed by 2-oxoisovalerate dehydrogenase E1 component: acoB1, acoB3.
  Links Thiamin diphosphate + 4-Methyl-2-oxopentanoate and 3-Methyl-1-hydroxybutyl-ThPP. 4-Methyl-2-oxopentanoate + Thiamin diphosphate <=> 3-Methyl-1-hydroxybutyl-ThPP + CO2 (R07601, EC 1.2.4.4). Catalysed by 2-oxoisovalerate dehydrogenase E1 component: acoB1, acoB3.
  Links 3-Methyl-1-hydroxybutyl-ThPP + Enzyme N6-(lipoyl)lysine and Thiamin diphosphate + [Dihydrolipoyllysine-residue (2-methylpropanoyl)transferase] S-(3-methylbutanoyl)dihydrolipoyllysine. 3-Methyl-1-hydroxybutyl-ThPP + Enzyme N6-(lipoyl)lysine <=> [Dihydrolipoyllysine-residue (2-methylpropanoyl)transferase] S-(3-methylbutanoyl)dihydrolipoyllysine + Thiamin diphosphate (R07602, EC 1.2.4.4). Catalysed by 2-oxoisovalerate dehydrogenase E1 component: acoB1, acoB3.
  Links Thiamin diphosphate + (S)-3-Methyl-2-oxopentanoic acid and 2-Methyl-1-hydroxybutyl-ThPP. (S)-3-Methyl-2-oxopentanoic acid + Thiamin diphosphate <=> 2-Methyl-1-hydroxybutyl-ThPP + CO2 (R07603, EC 1.2.4.4). Catalysed by 2-oxoisovalerate dehydrogenase E1 component: acoB1, acoB3.
  Links 2-Methyl-1-hydroxybutyl-ThPP + Enzyme N6-(lipoyl)lysine and Thiamin diphosphate + [Dihydrolipoyllysine-residue (2-methylpropanoyl)transferase] S-(2-methylbutanoyl)dihydrolipoyllysine. 2-Methyl-1-hydroxybutyl-ThPP + Enzyme N6-(lipoyl)lysine <=> [Dihydrolipoyllysine-residue (2-methylpropanoyl)transferase] S-(2-methylbutanoyl)dihydrolipoyllysine + Thiamin diphosphate (R07604, EC 1.2.4.4). Catalysed by 2-oxoisovalerate dehydrogenase E1 component: acoB1, acoB3.
  [Dihydrolipoyllysine-residue succinyltransferase] S-glutaryldihydrolipoyllysine => Enzyme N6-(dihydrolipoyl)lysine + Glutaryl-CoA. Glutaryl-CoA + Enzyme N6-(dihydrolipoyl)lysine <=> CoA + [Dihydrolipoyllysine-residue succinyltransferase] S-glutaryldihydrolipoyllysine (R02571, EC 2.3.1.61). Catalysed by 2-oxoglutarate dehydrogenase E2 component (dihydrolipoamide succinyltransferase): sucB (ING2E5A_1054).
  [Dihydrolipoyllysine-residue succinyltransferase] S-succinyldihydrolipoyllysine => Succinyl-CoA + Enzyme N6-(dihydrolipoyl)lysine. Succinyl-CoA + Enzyme N6-(dihydrolipoyl)lysine <=> CoA + [Dihydrolipoyllysine-residue succinyltransferase] S-succinyldihydrolipoyllysine (R02570, EC 2.3.1.61). Catalysed by 2-oxoglutarate dehydrogenase E2 component (dihydrolipoamide succinyltransferase): sucB.
  (R)-Lipoate => Lipoyl-AMP. ATP + (R)-Lipoate <=> Diphosphate + Lipoyl-AMP (R07770, EC 6.3.1.20). Catalysed by lipoate---protein ligase: lplJ1 (ING2E5A_1165), lplJ3 (ING2E5A_2301).
  Octanoic acid => [Lipoyl-carrier protein E2]-N6-octanoyl-L-lysine. ATP + Octanoic acid + Lipoyl-carrier protein E2 <=> [Lipoyl-carrier protein E2]-N6-octanoyl-L-lysine + AMP + Diphosphate (R12429, EC 6.3.1.20). Catalysed by lipoate---protein ligase: lplJ1, lplJ3.
  (R)-Lipoate => Lipoylprotein. ATP + (R)-Lipoate + Glycine cleavage system H <=> Lipoylprotein + AMP + Diphosphate (R12433, EC 6.3.1.20). Catalysed by lipoate---protein ligase: lplJ1, lplJ3.
  Dihydrolipoate => Dihydrolipoyl-AMP. ATP + Dihydrolipoate <=> Dihydrolipoyl-AMP + Diphosphate (R12434). Catalysed by lipoate---protein ligase: lplJ1, lplJ3.
  (R)-Lipoate => Enzyme N6-(lipoyl)lysine. ATP + (R)-Lipoate + Lipoyl-carrier protein E2 <=> Enzyme N6-(lipoyl)lysine + AMP + Diphosphate (R12449, EC 6.3.1.20). Catalysed by lipoate---protein ligase: lplJ1, lplJ3.

[Modules complete in this genome]
  Glycine cleavage system (M00621)
  Pyruvate oxidation, pyruvate => acetyl-CoA (M00307)
  Lipoic acid biosynthesis, plants and bacteria, octanoyl-ACP => dihydrolipoyl-E2/H (M00881)
